Glycine biosynthesis in Gilliamella apis

Class: Amino-acid biosynthesis. Proteins placed by automatic annotation (unreviewed entries).

Sub-pathway: glycine from L-serine
Step 1 of 1: glycine hydroxymethyltransferase (EC 2.1.2.1). Genes: glyA (DKK78_02630, A0A2V4DN49)
  (6R)-5,10-methylene-5,6,7,8-tetrahydrofolate + glycine + H2O = (6S)-5,6,7,8-tetrahydrofolate + L-serine [RHEA:15481]
